Pathway: Bacterial secretion system - Vulgatibacter incomptus
KEGG pathway vin03070
Organism: Vulgatibacter incomptus (Prokaryotes > Bacteria > Myxococcota > Vulgatibacter)
Projected from a reference pathway through KEGG orthologs, so not all of it need apply to this organism.
Class: Environmental Information Processing > Membrane transport

Gram-negative bacteria secrete a wide range of proteins whose functions include biogenesis of organelles, such as pilli and flagella, nutrient acquisition, virulence, and efflux of drugs and other toxins. Six distinct secretion systems have been shown to mediate protein export through the inner and outer membranes of Gram-negative bacteria. These pathways are highly conserved throughout the Gram-negative bacterial species. In Gram-positive bacteria, secreted proteins are commonly translocated across the single membrane by the Sec pathway or the two-arginine (Tat) pathway.

Genes
  AKJ08_0671: outer membrane efflux protein [K12340]
  AKJ08_1249: RND efflux system, outer membrane lipoprotein CmeC [K12340]
  AKJ08_2725: outer membrane efflux protein [K12340]
  AKJ08_1707: General secretion pathway protein D / Type II secretion outermembrane pore forming protein (PulD) [K02453]
  AKJ08_1706: General secretion pathway protein C [K02452]
  AKJ08_1709: Type IV fimbrial assembly protein PilC [K02455]
  AKJ08_1711: General secretion pathway protein G [K02456]
  AKJ08_1712: General secretion pathway protein H [K02457]
  AKJ08_1713: General secretion pathway protein I [K02458]
  AKJ08_1714: General secretion pathway protein J [K02459]
  AKJ08_1715: hypothetical protein [K02460]
  AKJ08_1716: Type IV pilus biogenesis protein PilM [K02461]
  AKJ08_1717: General secretion pathway protein M [K02462]
  AKJ08_1708: General secretion pathway protein E [K02454; EC 7.4.2.8]
  AKJ08_0272: Protein-export membrane protein SecD [K03072]
  AKJ08_0273: Protein-export membrane protein SecF [K03074]
  AKJ08_2076: Preprotein translocase subunit SecE [K03073]
  AKJ08_0853: Preprotein translocase subunit SecG [K03075]
  AKJ08_1956: Preprotein translocase secY subunit [K03076]
  AKJ08_0271: Preprotein translocase subunit YajC [K03210]
  AKJ08_3237: Inner membrane protein translocase component YidC, long form [K03217]
  AKJ08_0662: Protein export cytoplasm protein SecA ATPase RNA helicase [K03070; EC 7.4.2.8]
  AKJ08_0334: Signal recognition particle receptor protein FtsY [K03110]
  AKJ08_1646: Signal recognition particle, subunit Ffh SRP54 [K03106; EC 3.6.5.4]
  AKJ08_0575: hypothetical protein [K03116]
  AKJ08_0650: Twin-arginine translocation protein TatA [K03116]
  AKJ08_1887: Twin-arginine translocation protein TatB [K03117]
  AKJ08_1886: Twin-arginine translocation protein TatC [K03118]
